Steroid degradation - Parageobacillus toebii NBRC 107807
KEGG pathway ptb00984
Organism: Parageobacillus toebii NBRC 107807 (Prokaryotes > Bacteria > Bacilli > Parageobacillus)
Genes are placed on KEGG's reference pathway by orthology. The organism may not use every step.
Class: Metabolism > Xenobiotics biodegradation and metabolism

## Reactions
  3-[(3aS,4S,5R,7aS)-5-Hydroxy-7a-methyl-1-oxooctahydro-1H-inden-4-yl]-3-oxopropanoyl-CoA => Acetyl-CoA + (3aS,4S,5R,7aS)-5-Hydroxy-7a-methyl-1-oxooctahydro-1H-indene-4-carboxyl-CoA. 3-[(3aS,4S,5R,7aS)-5-Hydroxy-7a-methyl-1-oxooctahydro-1H-inden-4-yl]-3-oxopropanoyl-CoA + CoA <=> (3aS,4S,5R,7aS)-5-Hydroxy-7a-methyl-1-oxooctahydro-1H-indene-4-carboxyl-CoA + Acetyl-CoA (R13479, EC 2.3.1.16). Catalysed by acetyl-CoA acyltransferase: DER53_02460, DER53_10715.
  9-Carboxy-6-methyl-3,7-dioxononanoyl-CoA => Acetyl-CoA + 7-Carboxy-4-methyl-5-oxoheptanoyl-CoA. 9-Carboxy-6-methyl-3,7-dioxononanoyl-CoA + CoA <=> 7-Carboxy-4-methyl-5-oxoheptanoyl-CoA + Acetyl-CoA (R13483, EC 2.3.1.16). Catalysed by acetyl-CoA acyltransferase: DER53_02460, DER53_10715.
  (25R)-3-Oxocholest-4-en-26-oyl-CoA <=> (25S)-3-Oxocholest-4-en-26-oyl-CoA (R13462, EC 5.1.99.4). Catalysed by alpha-methylacyl-CoA racemase: DER53_10700.
  3,24-Dioxocholest-4-en-26-oyl-CoA => Propanoyl-CoA + 3-Oxochol-4-en-24-oyl-CoA. 3,24-Dioxocholest-4-en-26-oyl-CoA + CoA <=> 3-Oxochol-4-en-24-oyl-CoA + Propanoyl-CoA (R13467, EC 2.3.1.16). Catalysed by acetyl-CoA acyltransferase: DER53_02460, DER53_10715.
  3,22-Dioxochol-4-en-24-oyl-CoA => Acetyl-CoA + 3-Oxopregnene-20-carboxyl-CoA. 3,22-Dioxochol-4-en-24-oyl-CoA + CoA <=> 3-Oxopregnene-20-carboxyl-CoA + Acetyl-CoA (R13471, EC 2.3.1.16). Catalysed by acetyl-CoA acyltransferase: DER53_02460, DER53_10715.
